Ubiquinone biosynthesis in Chelativorans AA-79

Genome GCF_029457495.1 (Alphaproteobacteria); 6 of 9 orthologous groups present.

- UbiA, 4-hydroxybenzoate polyprenyltransferase (COG0382; EC 2.5.1.39): PVE73_RS18730 (WP_277363693.1, 327 aa)
- UbiD, 3-polyprenyl-4-hydroxybenzoate decarboxylase catalytic subunit (COG0043; EC 4.1.1.98): PVE73_RS21290 (WP_277364157.1, 514 aa)
- UbiX, 3-polyprenyl-4-hydroxybenzoate decarboxylase partner subunit (COG0163; EC 2.5.1.129): PVE73_RS21295 (WP_277364158.1, 187 aa)
- UbiH, 2-polyprenyl-6-methoxyphenol hydroxylase (COG0654; EC 1.14.13.240): PVE73_RS01540 (WP_277365256.1, 401 aa), PVE73_RS02925 (WP_277365509.1, 415 aa), PVE73_RS05925 (WP_277366062.1, 390 aa), PVE73_RS08095 (WP_277366446.1, 636 aa), PVE73_RS08610 (WP_277366542.1, 529 aa), PVE73_RS13165 (WP_277362689.1, 397 aa), PVE73_RS15340 (WP_277363084.1, 402 aa), PVE73_RS21540 (WP_277364204.1, 304 aa), PVE73_RS23150 (WP_277364503.1, 537 aa)
- AarF, Probable protein kinase of UbiI (COG0661): PVE73_RS25800 (WP_277364965.1, 524 aa)
- UbiG, 2-polyprenyl-6-hydroxyphenol methylase (COG2227; EC 2.1.1.222): PVE73_RS05475 (WP_277365975.1, 248 aa), PVE73_RS16435 (WP_277363275.1, 213 aa), PVE73_RS23670 (WP_277364590.1, 253 aa)
Not found in this genome: UbiC (COG3161), COQ7 (COG2941), COQ4 (COG5031)
